AMP biosynthesis via de novo pathway in Paragonimus heterotremus

Class: Purine metabolism. Proteins placed by automatic annotation (unreviewed entries).

Sub-pathway: AMP from IMP
Step 1 of 2: adenylosuccinate synthase (EC 6.3.4.4). Genes: PHET_04388 (A0A8J4TCH0)
  IMP + L-aspartate + GTP = N(6)-(1,2-dicarboxyethyl)-AMP + GDP + phosphate + 2 H(+) [RHEA:15753]
